EMBL GEMs Paenibacillus larvae subsp larvae ATCC 9545: genome-scale metabolic model of Paenibacillus larvae subsp larvae ATCC 9545
Built automatically with CarveMe from the RefSeq genome (Machado et al. 2018, PMID 30192979).

The model has 1392 reactions, 1030 metabolites and 684 genes. Metabolites by compartment: cytosol 741, periplasm 145, extracellular space 144.
The model file names no subsystems; reactions are grouped by the subsystem or pathway that their identifiers have in BiGG, VMH, KEGG or MetaCyc, so a group may be only a fragment of its pathway.

Subsystems (reactions, genes):
- Exchange and demand reactions: 144, 0
- Cofactor and Prosthetic Group Biosynthesis: 106, 97
- Cell Envelope Biosynthesis: 102, 45
- Transport, Inner Membrane: 93, 38
- Glycerophospholipid metabolism: 87, 14
- Nucleotide Salvage Pathway: 84, 42
- Transport: 79, 78
- Transport, Outer Membrane Porin: 67, 2
- Alternate Carbon Metabolism: 63, 65
- Transport, extracellular: 40, 23
- Membrane Lipid Metabolism: 38, 17
- Arginine and proline metabolism: 31, 31
- Purine and Pyrimidine Biosynthesis: 21, 17
- Tyrosine, Tryptophan, and Phenylalanine Metabolism: 19, 20
- Inorganic Ion Transport and Metabolism: 19, 11
- Glycolysis / Gluconeogenesis: 19, 25
- Valine, leucine, and isoleucine metabolism: 17, 13
- Amino acids and related molecules: 17, 14
- Reactions with no subsystem: 16, 10
- Murein Recycling: 14, 6
- Methionine Metabolism: 14, 13
- Threonine and Lysine Metabolism: 13, 12
- Cysteine Metabolism: 12, 13
- Pentose phosphate pathway: 12, 12
- Glycine and Serine Metabolism: 11, 12
- Citric Acid Cycle: 10, 10
- Murein Biosynthesis: 10, 7
- Transport, Outer Membrane: 9, 2
- Amino Acid Metabolism: 9, 7
- Folate Metabolism: 9, 8
- Pyruvate metabolism: 8, 7
- Carbohydrates and related molecules: 8, 8
- Nitrogen metabolism: 8, 5
- Vitamins and Cofactor Biosynthesis: 8, 8
- Lipids: 7, 5
- Histidine metabolism: 7, 7
- Valine, leucine and isoleucine degradation: 7, 6
- 4 hydroxyphenylacetate catabolism: 6, 2
- Anaplerotic Reactions: 6, 7
- Nucleotides and nucleic acids: 6, 2
- Aromatic Compounds Degradation, B Ketoadipate pathway: 5, 2
- Galactose metabolism: 5, 1
- Membrane bioenergetics: 5, 12
- Nucleotide Metabolism: 4, 4
- Alanine and Aspartate Metabolism: 4, 7
- Methylglyoxal Metabolism: 4, 6
- Glycine, serine and threonine metabolism: 4, 3
- Pyrimidine metabolism: 4, 4
- Energy Metabolism: 4, 2
- Glyoxylate and dicarboxylate metabolism: 4, 4
- Oxidative Phosphorylation: 4, 13
- NAD Metabolism: 4, 2
- Aromatic Acid Breakdown: 3, 2
- TCA cycle: 3, 3
- Glycerolipid metabolism: 3, 4
- Fatty acid activation: 3, 1
- Fatty Acid Metabolism: 3, 0
- Central Metabolism: 3, 4
- Glutamate metabolism: 3, 5
- Fatty acid synthesis: 3, 2
- 1 2 Propanediol Catabolism: 2, 1
- Tyrosine metabolism: 2, 0
- Fatty Acid Degradation: 2, 2
- Nucleotides: 2, 2
- Coenzymes and prosthetic groups: 2, 2
- Putative Transporters: 2, 2
- Folate biosynthesis: 2, 2
- Riboflavin metabolism: 2, 2
- Phosphate and sulfur: 2, 0
- Glyoxylate Metabolism: 2, 2
- Biomass and maintenance functions: 2, 3
- Pentose and glucuronate interconversions: 2, 1
- Benzoate degradation: 1, 0
- Vitamins & Cofactor Biosynthesis: 1, 1
- Propanoate metabolism: 1, 1
- Purine metabolism (De novo): 1, 2
- Stickland Reaction: 1, 1
- Redox Metabolism: 1, 1
- Sulfur metabolism: 1, 1
- Urea cycle/amino group metabolism: 1, 1
- ARG transport: 1, 1
- Alanine, aspartate and glutamate metabolism: 1, 1
- Cellulose Metabolism: 1, 0
- Other function: 1, 1
- Alternate Carbon and Nitrogen source, Amines and Polyamines Metabolism: 1, 1
- Other Amino Acid Metabolism: 1, 1
- Phenylacetyl-CoA pathway: 1, 0
- Fructose and mannose metabolism: 1, 2
- Methane metabolism: 1, 2
- Photosynthesis: 1, 0
- Respiratory chain: 1, 0
- One carbon pool by folate: 1, 1
- Nitrite metabolism: 1, 1
- Butanoate metabolism: 1, 1
- Fatty acid elongation: 1, 2
- Inositol Metabolism: 1, 1
- Wood Ljungadhl Pathway: 1, 0
- Nicotinate and nicotinamide metabolism: 1, 1
- Purine metabolism: 1, 1
- Nitrate Reduction Pathway: 1, 0
- Phenylalanine metabolism: 1, 0
- Alternate Carbon source: 1, 0
- Oxidoreduction of electron transfer metabolites: 1, 1
- SUCC transport: 1, 1
- FUM transport: 1, 2
- Lipopolysaccharide biosynthesis: 1, 1
- Cofactor and Prosthetic Group Metabolism: 1, 3
- Tryptophan metabolism: 1, 2
- Aminosugar metabolism: 1, 3

Biomass reaction Biomass reaction: 0.000215957 10-Formyltetrahydrofolate + 0.497466 L-Alanine + 0.000215957 S-Adenosyl-L-methionine + 0.286451 L-Arginine + 0.233442 L-Asparagine + 0.233442 L-Aspartate + 52.4155 ATP + 0.00504062 Calcium + 0.00504062 Chloride + 0.000557809 Coenzyme A + 9.68419e-05 Co2+ + 0.129292 CTP + 0.000686609 Cu2+ + 0.0886878 L-Cysteine + 0.0253397 DATP + 0.0261638 DCTP + 0.0261638 DGTP + 0.0253397 DTTP + 0.000215957 Flavin adenine dinucleotide oxidized + 0.00650293 Fe2+ + 0.00756142 Fe3+ + 0.254849 L-Glutamine + 0.254849 L-Glutamate + 0.59329 Glycine + 0.208303 GTP + 47.0666 H2O + 0.0917461 L-Histidine + 0.281354 L-Isoleucine + 0.189029 Potassium + 0.436303 L-Leucine + 0.332324 L-Lysine + 0.148832 L-Methionine + 0.00840103 Magnesium + 0.000215957 5,10-Methylenetetrahydrofolate + 0.000669178 Mn2+ + 9.68419e-05 Menaquinol 8 + 0.00177318 Nicotinamide adenine dinucleotide + 0.000432883 Nicotinamide adenine dinucleotide phosphate + 0.179414 L-Phenylalanine + 0.214074 L-Proline + 0.000215957 Pyridoxal 5'-phosphate + 0.000215957 Riboflavin + 0.208977 L-Serine + 0.004201 Sulfate + 0.000215957 5,6,7,8-Tetrahydrofolate + 0.000215957 Thiamine diphosphate + 0.245675 L-Threonine + 0.0550478 L-Tryptophan + 0.133541 L-Tyrosine + 0.0968419 Undecaprenyl-diphospho-N-acetylmuramoyl-(N-acetylglucosamine)-L-ala-D-glu-meso-2,6-diaminopimeloyl-D-ala-D-ala + 0.139553 UTP + 0.409798 L-Valine + 0.000330231 Zinc => 52.2462 ADP + 52.2462 H+ + 52.242 Phosphate + 0.749462 Diphosphate